Organism: Thermotalea metallivorans. Proteins placed by automatic annotation (unreviewed entries).

Member: tRNA-guanosine(34) preQ1 transglycosylase (EC 2.4.2.29). Genes: tgt (AN619_05380, A0A140L8Y6)
  7-aminomethyl-7-carbaguanine + guanosine(34) in tRNA = 7-aminomethyl-7-carbaguanosine(34) in tRNA + guanine [RHEA:24104]
Member: S-adenosylmethionine:tRNA ribosyltransferase-isomerase (EC 2.4.99.17). Genes: queA (AN619_05420, A0A140L8Z0)
  7-aminomethyl-7-carbaguanosine(34) in tRNA + S-adenosyl-L-methionine = epoxyqueuosine(34) in tRNA + adenine + L-methionine + 2 H(+) [RHEA:32155]

Pathway: tRNA-queuosine biosynthesis (trna modification) in Thermotalea metallivorans.
